A KEGG organism pathway
Organism: Neisseria shayeganii (Prokaryotes > Bacteria > Betaproteobacteria > Neisseria)
Derived from the reference map by orthology, which does not show that the pathway is active here.

Genes:
- H3L94_02660: TolC family outer membrane protein [K12340]
- H3L94_02665: HlyD family type I secretion periplasmic adaptor subunit [K11003]
- H3L94_02710: type I secretion system permease/ATPase [K11004]
- secD (H3L94_07035): protein translocase subunit SecD [K03072]
- secF (H3L94_07040): protein translocase subunit SecF [K03074]
- secE (H3L94_11160): preprotein translocase subunit SecE [K03073]
- secG (H3L94_11395): preprotein translocase subunit SecG [K03075]
- secY (H3L94_10295): preprotein translocase subunit SecY [K03076]
- yajC (H3L94_07030): preprotein translocase subunit YajC [K03210]
- yidC (H3L94_08715): membrane protein insertase YidC [K03217]
- secA (H3L94_03830): preprotein translocase subunit SecA [K03070; EC 7.4.2.8]
- ftsY (H3L94_10555): signal recognition particle-docking protein FtsY [K03110]
- secB (H3L94_01830): protein-export chaperone SecB [K03071]
- ffh (H3L94_00775): signal recognition particle protein [K03106; EC 3.6.5.4]
- tatA (H3L94_09560): Sec-independent protein translocase subunit TatA [K03116]
- tatB (H3L94_09555): twin-arginine translocase subunit TatB [K03117]
- tatC (H3L94_09545): twin-arginine translocase subunit TatC [K03118]

The pathway described above: Bacterial secretion system - Neisseria shayeganii
KEGG pathway nsg03070
Class: Environmental Information Processing > Membrane transport
